One subsystem of EMBL GEMs Mycetocola saprophilus NRRL B 24119, a genome-scale metabolic model of Mycetocola saprophilus NRRL B 24119: 5 reactions and 4 genes.
The model file names no subsystems; reactions are grouped by the subsystem or pathway that their identifiers have in BiGG, VMH, KEGG or MetaCyc, so a group may be only a fragment of its pathway.

1. Carboxyspermidine dehydrogenase, EC 1.5.1.43
   L-Aspartate 4-semialdehyde + H+ + NADPH + Putrescine => H2O + NADP+ + Carboxyspermidine  (cytosol)
   Genes: WP_030148294.1

2. Carboxynorspermidine decarboxylase, EC 4.1.1.96
   H+ + Carboxyspermidine => CO2 + Spermidine  (cytosol)

3. Pyridoxal-5-phosphate synthase
   Glyceraldehyde 3-phosphate + L-Glutamine + Alpha-D-Ribose 5-phosphate => L-Glutamate + H+ + 3 H2O + Phosphate + Pyridoxal 5'-phosphate  (cytosol)

4. Ornithine transacetylase, EC 2.3.1.35
   N2-Acetyl-L-ornithine + L-Glutamate <=> N-Acetyl-L-glutamate + Ornithine  (cytosol)
   Genes: WP_030143168.1 or WP_030148858.1

5. PUTA3, EC 1.2.1.88
   L-Glutamate 5-semialdehyde + H2O + NAD+ => L-Glutamate + 2 H+ + NADH  (cytosol)
   Genes: WP_030149663.1

Genes: WP_030148294.1, WP_030143168.1, WP_030148858.1, WP_030149663.1

Subsystem: Amino Acid Metabolism